A KEGG organism pathway
Organism: Oncorhynchus keta (chum salmon) (Eukaryotes > Animals > Fishes > other Teleostei)
Genes are placed on KEGG's reference pathway by orthology. The organism may not use every step.

[Genes]
  dhfr (118374934): dihydrofolate reductase [K00287; EC 1.5.1.3]
  zgc:153031 (118401083): zgc:153031 isoform X1 [K00287; EC 1.5.1.3]
  mthfd1b (118362415): C-1-tetrahydrofolate synthase, cytoplasmic isoform X1 [K00288; EC 1.5.1.5, 3.5.4.9, 6.3.4.3]
  118386744: C-1-tetrahydrofolate synthase, cytoplasmic-like isoform X2 [K00288; EC 1.5.1.5, 3.5.4.9, 6.3.4.3]
  118371634: betaine--homocysteine S-methyltransferase 1-like [K00544; EC 2.1.1.5]
  118385459: betaine--homocysteine S-methyltransferase 1 [K00544; EC 2.1.1.5]
  zgc:172121 (118378297): homocysteine S-methyltransferase [K00547; EC 2.1.1.10]
  tyms (118373677): thymidylate synthase [K00560; EC 2.1.1.45]
  shmt2 (118375323): serine hydroxymethyltransferase, mitochondrial isoform X1 [K00600; EC 2.1.2.1]
  127919016: LOW QUALITY PROTEIN: serine hydroxymethyltransferase, cytosolic-like [K00600; EC 2.1.2.1]
  118358171: folylpolyglutamate synthase, mitochondrial-like isoform X1 [K01930; EC 6.3.2.17]
  fpgs (118387314): folylpolyglutamate synthase, mitochondrial [K01930; EC 6.3.2.17]
  mthfs (118372200): 5,10-methenyltetrahydrofolate synthetase (5-formyltetrahydrofolate cyclo-ligase) [K01934; EC 6.3.3.2]
  127923420: 5-formyltetrahydrofolate cyclo-ligase-like [K01934; EC 6.3.3.2]
  118378163: multidrug resistance-associated protein 1 [K05665; EC 7.6.2.3]
  118378983: multidrug resistance-associated protein 1 [K05665; EC 7.6.2.3]
  abcc1 (118383217): multidrug resistance-associated protein 1 [K05665; EC 7.6.2.3]
  abcc2 (118369481): ATP-binding cassette, subfamily C (CFTR/MRP), member 2 [K05666]
  abcc3 (118357727): ATP-binding cassette, subfamily C (CFTR/MRP), member 3 [K05667]
  118368794: ATP-binding cassette, subfamily C (CFTR/MRP), member 3 [K05667]
  wu:fb13g09 (118380587): ATP-binding cassette, subfamily C (CFTR/MRP), member 5 [K05668]
  abcc5 (118397042): ATP-binding cassette, subfamily C (CFTR/MRP), member 5 [K05668]
  118370265: ATP-binding cassette sub-family C member 4-like isoform X1 [K05673]
  118381548: broad substrate specificity ATP-binding cassette transporter ABCG2-like [K05681]
  127906127: broad substrate specificity ATP-binding cassette transporter ABCG2-like [K05681]
  127916411: broad substrate specificity ATP-binding cassette transporter ABCG2-like [K05681]
  abcg2b (127917900): broad substrate specificity ATP-binding cassette transporter ABCG2b isoform X1 [K05681]
  slc22a6l (118385630): MFS transporter, OCT family, solute carrier family 22 (organic anion transporter), member 6 [K08203]
  118365557: riboflavin-binding protein-like [K13649]
  118384653: riboflavin-binding protein-like [K13649]
  folr (118394795): folate receptor [K13649]
  118390129: solute carrier organic anion transporter family member 2B1-like isoform X1 [K14352]
  zgc:174356 (118362061): MFS transporter, PCFT/HCP family, solute carrier family 46 (folate transporter), member 1 [K14613]
  slc46a1 (118395062): MFS transporter, PCFT/HCP family, solute carrier family 46 (folate transporter), member 1 [K14613]
  118360209: methylenetetrahydrofolate reductase-like [K25004; EC 1.5.1.53]
  118361064: methylenetetrahydrofolate reductase-like [K25004; EC 1.5.1.53]

The pathway described above: Folate transport and metabolism - Oncorhynchus keta (chum salmon)
KEGG pathway oke04981
Class: Organismal Systems > Digestive system
